A KEGG organism pathway
Organism: Pseudomonas tohonis (Prokaryotes > Bacteria > other Gammaproteobacteria > Pseudomonas)
Genes are placed on KEGG's reference pathway by orthology. The organism may not use every step.

Reactions:
* 2-Fluorobenzoate => 2-Fluorocyclohexadiene-cis,cis-1,2-diol-1-carboxylate. 2-Fluorobenzoate + NADH + H+ + Oxygen <=> 2-Fluorocyclohexadiene-cis,cis-1,2-diol-1-carboxylate + NAD+ (R08100, EC 1.14.12.10). Catalysed by benzoate/toluate 1,2-dioxygenase subunit alpha: xylX (TUM18999_29720); benzoate/toluate 1,2-dioxygenase subunit beta: xylY (TUM18999_29730); benzoate/toluate 1,2-dioxygenase reductase component: xylZ (TUM18999_29740).
* 2-Fluorobenzoate => 6-Fluorocyclohexadiene-cis,cis-1,2-diol-1-carboxylate. 2-Fluorobenzoate + NADH + H+ + Oxygen <=> 6-Fluorocyclohexadiene-cis,cis-1,2-diol-1-carboxylate + NAD+ (R08101, EC 1.14.12.10). Catalysed by benzoate/toluate 1,2-dioxygenase subunit alpha: xylX; benzoate/toluate 1,2-dioxygenase subunit beta: xylY; benzoate/toluate 1,2-dioxygenase reductase component: xylZ.
* 3-Fluorocatechol => 2-Fluoro-cis,cis-muconate. 3-Fluorocatechol + Oxygen <=> 2-Fluoro-cis,cis-muconate (R08114, EC 1.13.11.1). Catalysed by catechol 1,2-dioxygenase: catA (TUM18999_33630).
* 4-Fluorocatechol => 3-Fluoro-cis,cis-muconate. 4-Fluorocatechol + Oxygen <=> 3-Fluoro-cis,cis-muconate (R08115, EC 1.13.11.1). Catalysed by catechol 1,2-dioxygenase: catA.
* 3-Fluoro-cis,cis-muconate <=> 4-Fluoromuconolactone (R08116, EC 5.5.1.1). Catalysed by muconate cycloisomerase: catB (TUM18999_33650).
* 3-Fluorobenzoate => 3-Fluorocyclohexadiene-cis,cis-1,2-diol-1-carboxylate. 3-Fluorobenzoate + NADH + Oxygen + H+ <=> 3-Fluorocyclohexadiene-cis,cis-1,2-diol-1-carboxylate + NAD+ (R08108, EC 1.14.12.10). Catalysed by benzoate/toluate 1,2-dioxygenase subunit alpha: xylX; benzoate/toluate 1,2-dioxygenase subunit beta: xylY; benzoate/toluate 1,2-dioxygenase reductase component: xylZ.
* 3-Fluorocyclohexadiene-cis,cis-1,2-diol-1-carboxylate => 3-Fluorocatechol. 3-Fluorocyclohexadiene-cis,cis-1,2-diol-1-carboxylate + NAD+ <=> 3-Fluorocatechol + NADH + CO2 + H+ (R08111, EC 1.3.1.25). Catalysed by dihydroxycyclohexadiene carboxylate dehydrogenase: xylL (TUM18999_29750).
* 3-Fluorobenzoate => 5-Fluorocyclohexadiene-cis,cis-1,2-diol-1-carboxylate. 3-Fluorobenzoate + NADH + H+ + Oxygen <=> 5-Fluorocyclohexadiene-cis,cis-1,2-diol-1-carboxylate + NAD+ (R08109, EC 1.14.12.10). Catalysed by benzoate/toluate 1,2-dioxygenase subunit alpha: xylX; benzoate/toluate 1,2-dioxygenase subunit beta: xylY; benzoate/toluate 1,2-dioxygenase reductase component: xylZ.
* 5-Fluorocyclohexadiene-cis,cis-1,2-diol-1-carboxylate => 4-Fluorocatechol. 5-Fluorocyclohexadiene-cis,cis-1,2-diol-1-carboxylate + NAD+ <=> 4-Fluorocatechol + NADH + CO2 + H+ (R08112, EC 1.3.1.25). Catalysed by dihydroxycyclohexadiene carboxylate dehydrogenase: xylL.
* 4-Fluorobenzoate => 4-Fluorocyclohexadiene-cis,cis-1,2-diol-1-carboxylate. 4-Fluorobenzoate + NADH + H+ + Oxygen <=> 4-Fluorocyclohexadiene-cis,cis-1,2-diol-1-carboxylate + NAD+ (R08110, EC 1.14.12.10). Catalysed by benzoate/toluate 1,2-dioxygenase subunit alpha: xylX; benzoate/toluate 1,2-dioxygenase subunit beta: xylY; benzoate/toluate 1,2-dioxygenase reductase component: xylZ.
* 4-Fluorocyclohexadiene-cis,cis-1,2-diol-1-carboxylate => 4-Fluorocatechol. 4-Fluorocyclohexadiene-cis,cis-1,2-diol-1-carboxylate + NAD+ <=> 4-Fluorocatechol + NADH + CO2 + H+ (R08113, EC 1.3.1.25). Catalysed by dihydroxycyclohexadiene carboxylate dehydrogenase: xylL.

Name of this pathway: Fluorobenzoate degradation - Pseudomonas tohonis
KEGG pathway ptw00364
Class: Metabolism > Xenobiotics biodegradation and metabolism
